NAD biosynthesis in Herpetosiphon aurantiacus DSM 785

Genome GCA_000018565.1 (Chloroflexota); 9 of 9 orthologous groups present.

- NadB, Aspartate oxidase (COG0029; EC 1.4.3.16): Haur_2309 (ABX04949.1, 507 aa)
- NadA, Quinolinate synthase (COG0379; EC 2.5.1.72): Haur_1289 (ABX03937.1, 375 aa)
- NadC, Nicotinate-nucleotide pyrophosphorylase (COG0157; EC 2.4.2.19): Haur_3382 (ABX06018.1, 297 aa)
- PncB, Nicotinate phosphoribosyltransferase (COG1488; EC 6.3.4.21): Haur_3381 (ABX06017.1, 511 aa)
- NadD, Nicotinate mononucleotide adenylyltransferase (COG1057; EC 2.7.7.18): Haur_2310 (ABX04950.1, 198 aa)
- NadE, NAD+ synthase (COG0171; EC 6.3.1.5): Haur_4289 (ABX06921.1, 622 aa)
- NadR, Nicotinamide mononucleotide adenylyltransferase (COG1056; EC 2.7.7.1): Haur_0514 (ABX03163.1, 334 aa)
- PncC, Nicotinamide mononucleotide deamidase (COG1546; EC 3.5.1.42): Haur_3194 (ABX05831.1, 159 aa)
- NadR3, Ribosylnicotinamide kinase (COG3172; EC 2.7.1.22): Haur_0514 (ABX03163.1, 334 aa)
